Lipoprotein biosynthesis (N-acyl transfer) in Pluralibacter gergoviae

Class: Protein modification. Proteins placed by automatic annotation (unreviewed entries).

Member: apolipoprotein N-acyltransferase (EC 2.3.1.269). Genes: lnt (ABW06_10130, A0A0J5L370)
  N-terminal S-1,2-diacyl-sn-glyceryl-L-cysteinyl-[lipoprotein] + a glycerophospholipid = N-acyl-S-1,2-diacyl-sn-glyceryl-L-cysteinyl-[lipoprotein] + a 2-acyl-sn-glycero-3-phospholipid + H(+) [RHEA:48228]
